Riboflavin biosynthesis in Komagataeibacter swingsii

Class: Cofactor biosynthesis. Proteins placed by automatic annotation (unreviewed entries).

Sub-pathway: 2-hydroxy-3-oxobutyl phosphate from D-ribulose 5-phosphate
Step 1 of 1: 3,4-dihydroxy-2-butanone-4-phosphate synthase (EC 4.1.99.12); GTP cyclohydrolase II (EC 3.5.4.25). Genes: ribA (CFR76_04750, A0A2V4SE82)
  D-ribulose 5-phosphate = (2S)-2-hydroxy-3-oxobutyl phosphate + formate + H(+) [RHEA:18457]
  GTP + 4 H2O = 2,5-diamino-6-hydroxy-4-(5-phosphoribosylamino)-pyrimidine + formate + 2 phosphate + 3 H(+) [RHEA:23704]

Sub-pathway: riboflavin from 2-hydroxy-3-oxobutyl phosphate and 5-amino-6-(D-ribitylamino)uracil
Step 1 of 2: 6,7-dimethyl-8-ribityllumazine synthase (EC 2.5.1.78). Genes: ribH (CFR76_04745, A0A2V4R2Y7)
  (2S)-2-hydroxy-3-oxobutyl phosphate + 5-amino-6-(D-ribitylamino)uracil = 6,7-dimethyl-8-(1-D-ribityl)lumazine + phosphate + 2 H2O + H(+) [RHEA:26152]

Not placed at a step:
Other members. Genes: ribD (CFR76_04760, A0A2V4RDS9)
